Glycerolipid metabolism - Pseudoxanthomonas mexicana
KEGG pathway pmex00561
Organism: Pseudoxanthomonas mexicana (Prokaryotes > Bacteria > other Gammaproteobacteria > Pseudoxanthomonas)
Projected from a reference pathway through KEGG orthologs, so not all of it need apply to this organism.
Class: Metabolism > Lipid metabolism

Reactions
- sn-Glycerol 3-phosphate => 1-Acyl-sn-glycerol 3-phosphate. sn-Glycerol 3-phosphate + Acyl-CoA <=> 1-Acyl-sn-glycerol 3-phosphate + CoA (R00851, EC 2.3.1.15). Catalysed by glycerol-3-phosphate O-acyltransferase: plsB (H4W19_12355).
- 1,2-Diacyl-sn-glycerol => Triacylglycerol. Triacylglycerol + CoA <=> 1,2-Diacyl-sn-glycerol + Acyl-CoA (R02251, EC 2.3.1.20). Catalysed by wax synthase / diacylglycerol O-acyltransferase: H4W19_03410.
- Acyl phosphate + sn-Glycerol 3-phosphate => 1-Acyl-sn-glycerol 3-phosphate. Acyl phosphate + sn-Glycerol 3-phosphate <=> 1-Acyl-sn-glycerol 3-phosphate + Orthophosphate (R12241, EC 2.3.1.275). Catalysed by acyl phosphate:glycerol-3-phosphate acyltransferase: plsY (H4W19_16000).
- 1,2-Diacyl-sn-glycerol => Phosphatidate. ATP + 1,2-Diacyl-sn-glycerol <=> ADP + Phosphatidate (R02240, EC 2.7.1.107). Catalysed by diacylglycerol kinase (ATP): H4W19_09975, H4W19_17420.
- D-Glycerate => 3-Phospho-D-glycerate. ATP + D-Glycerate <=> ADP + 3-Phospho-D-glycerate (R01514, EC 2.7.1.31). Catalysed by D-glycerate 3-kinase: H4W19_09090.
